Membrane bioenergetics in Aliifodinibius roseus DSM 21986
Subsystem of EMBL GEMs Aliifodinibius roseus DSM 21986, a genome-scale metabolic model of Aliifodinibius roseus DSM 21986. It holds 3 reactions and 1 gene.
The model file names no subsystems; reactions are grouped by the subsystem or pathway that their identifiers have in BiGG, VMH, KEGG or MetaCyc, so a group may be only a fragment of its pathway.

1. FMN reductase  NADPH dependent (FMNRy)
   FMN + H+ + NADPH => NADP+ + Flavin mononucleotide reduced  (cytosol)

2. Menauinol oxidase  72 protons (CYTB_B3)
   4 H+ [cytosol] + 0.5 O2 [cytosol] + Menaquinol 7 [cytosol] => H2O [cytosol] + 4 H+ [extracellular space] + Menaquinone 7 [cytosol]

3. NADH dehydrogenase  Menaquinone 7  no proton (NADH4)
   H+ + NADH + Menaquinone 7 => NAD+ + Menaquinol 7  (cytosol)
   Genes: WP_073068141.1